Pathway: Lysosome - Wallemia mellicola
KEGG pathway wse04142
Organism: Wallemia mellicola (Eukaryotes > Fungi > Basidiomycetes > Wallemiomycetes)
Projected from a reference pathway through KEGG orthologs, so not all of it need apply to this organism.
Only part of this genome's gene assignments is listed here.
Class: Cellular Processes > Transport and catabolism

Genes
WALSEDRAFT_59536: hypothetical protein [K00921; EC 2.7.1.150]
WALSEDRAFT_68895: alpha/beta-hydrolase [K01052; EC 3.1.1.13]
WALSEDRAFT_70006: alpha/beta-hydrolase [K01074; EC 3.1.2.22]
WALSEDRAFT_60316: acid protease [K01379; EC 3.4.23.5]
VmaA (WALSEDRAFT_23147): V-type ATPase [K02145; EC 7.1.2.2]
WALSEDRAFT_57168: ATPase, V1 complex, subunit C [K02148]
WALSEDRAFT_60572: H+-ATPase G subunit [K02152]
WALSEDRAFT_61092: putative vacuolar ATP synthase 22 kDa proteolipid subunit [K03661]
WALSEDRAFT_33021: clathrin heavy chain [K04646]
WALSEDRAFT_21808: FAT-domain-containing protein [K07203; EC 2.7.11.1]
WALSEDRAFT_33141: hypothetical protein [K07204]
WALSEDRAFT_30345: P-loop containing nucleoside triphosphate hydrolase protein [K07897; EC 3.6.5.2]
WALSEDRAFT_32360: hypothetical protein [K07897; EC 3.6.5.2]
WALSEDRAFT_32389: WD40 repeat-like protein [K08266]
WALSEDRAFT_61345: VAMP\/synaptobrevin-like protein [K08515]
WALSEDRAFT_59416: hypothetical protein [K11137]
WALSEDRAFT_40750: Adaptor protein complex AP-2 alpha subunit [K11824]
WALSEDRAFT_40545: Adaptor protein complex beta subunit [K11825]
WALSEDRAFT_69369: clathrin adaptor, mu subunit [K11826]
WALSEDRAFT_61151: Adaptor protein complex sigma subunit [K11827]
WALSEDRAFT_60918: hypothetical protein [K12373; EC 3.2.1.52]
WALSEDRAFT_53639: Adaptor protein complex AP-1 gamma subunit [K12391]
WALSEDRAFT_62157: Adaptor protein complex beta subunit [K12392]
WALSEDRAFT_68384: clathrin adaptor, mu subunit [K12393]
WALSEDRAFT_60149: Adaptor protein complex sigma subunit [K12394]
WALSEDRAFT_67356: ARM repeat-containing protein [K12396]
WALSEDRAFT_67837: ARM repeat-containing protein [K12397]
WALSEDRAFT_60321: clathrin adaptor, mu subunit [K12398]
WALSEDRAFT_15709: clathrin adaptor, sigma subunit\/coatomer, zeta subunit [K12399]
WALSEDRAFT_28343: VHS-domain-containing protein [K12404]
WALSEDRAFT_32407: peptidase S10, serine carboxypeptidase [K13289; EC 3.4.16.5]
WALSEDRAFT_65883: hypothetical protein [K14209]
WALSEDRAFT_34232: vacuolar protein sorting-associated protein 26 [K18466]
WALSEDRAFT_59490: hypothetical protein [K18467]
WALSEDRAFT_60657: vacuolar protein sorting-associated protein 35 [K18468]
WALSEDRAFT_65027: hypothetical protein [K19525]
WALSEDRAFT_32523: hypothetical protein [K20179]
WALSEDRAFT_32524: hypothetical protein [K20179]
WALSEDRAFT_61128: hypothetical protein [K20180]
WALSEDRAFT_58967: hypothetical protein [K20181]
WALSEDRAFT_68960: Sec1-like protein [K20182]
WALSEDRAFT_20659: hypothetical protein [K20183]
WALSEDRAFT_37466: hypothetical protein [K20184]
WALSEDRAFT_61287: hypothetical protein [K20403]
WALSEDRAFT_47743: hypothetical protein [K20456]
WALSEDRAFT_59898: hypothetical protein [K20463]
